Organism: Quercus lobata
Source: ValleyoakCyc enzyme list, placed on PMN pathways by enzyme name (computationally predicted pathway/genome database)

Reactions in order:
1. (3S)-2,3-epoxy-2,3-dihydrosqualene => cycloartenol (EC 5.4.99.8)
   enzyme: cycloartenol synthase, encoded by QL05P004561, QL05P086035, QL05P087040, QL10P032941, QL11P008104, QL11P008166, QL11P008185, QL11P008196, QL11P008205, QL11P008313, QL11P008332, QL11P008344, QL11P008354, QL11P008429, QL11P008449, QL11P008473

Genes (16): QL05P004561, QL05P086035, QL05P087040, QL10P032941, QL11P008104, QL11P008166, QL11P008185, QL11P008196, QL11P008205, QL11P008313, QL11P008332, QL11P008344, QL11P008354, QL11P008429, QL11P008449, QL11P008473

Pathway name: cycloartenol biosynthesis

Identifier: PWY-8028
Pathway class: Sterol Biosynthesis; Triterpenoid Biosynthesis
Linked pathways: cycloartenol -> ergosterol biosynthesis II; (3S)-2,3-epoxy-2,3-dihydrosqualene -> epoxysqualene biosynthesis
Evidence in the reference record: experimental
References: PMID 18154734

Summary (from the reference record of this pathway):
Oxidosqualene cyclases (OSCs) are among the most conserved sterol bosynthetic enzymes at the sequence level, and homologues have been detected in all species capable of sterol synthesis. There are two main types of sterols-producing OSCs based on the end product of the cyclization: EC 5.4.99.7, lanosterol synthase, which is found in animals, fungi, choanozoa, trypanosomatids, dinoflagellates, and some bacteria such as Methylococcus capsulatus; and EC 5.4.99.8, cycloartenol synthase, which is found in higher plants, red and green algae, amoebozoa, diatoms, euglenids, heterolobosea and some bacteria such as Stigmatella aurantiaca (see cycloartenol biosynthesis) [PMID 12519197, 24596261]. A rare third type is EC 5.4.99.47, parkeol synthase [PMID 21526825]. The reaction catalyzed by OSCs is remarkably complex [PMID 16754609]. The key steps in the cyclization include: 1. Positioning of squalene 2,3-epoxide in a prefolded configuration within the active site. 2. Protonation of the epoxide group by a catalytic acid. 3. Ring formation, during which cation intermediates are stabilized by cation–π interactions with aromatic residues of the active site, followed by migration of the cation out to C20. 4. Skeletal rearrangement via hydride- and methyl-shifts (largely spontaneous) as the proton migrates back to a region of high π-electron density around the B/C rings. 5. Deprotonation by basic residues to quench the final protosteryl cation; the position of the deprotonation determines the OSC product (lanosterol versus cycloartenol). It has been proposed that the ancestral sterol biosynthesis pathway produced cycloartenol as a final product, and that the evolution of the pathway beyond cycloartenol took place only as a result of the rising concentrations of oxygen in the atmosphere following the onset of photosynthesis [PMID 9383366].
